Organism: Neptunomonas marina. Proteins placed by automatic annotation (unreviewed entries).

Sub-pathway: D-ribose 5-phosphate from D-ribulose 5-phosphate (non-oxidative stage)
Step 1 of 1: ribose-5-phosphate isomerase (EC 5.3.1.6). Genes: rpiA (EOE65_14405, A0A437Q5F7)
  aldehydo-D-ribose 5-phosphate = D-ribulose 5-phosphate [RHEA:14657]

Sub-pathway: D-glyceraldehyde 3-phosphate and beta-D-fructose 6-phosphate from D-ribose 5-phosphate and D-xylulose 5-phosphate (non-oxidative stage)
Step 2 of 3: transaldolase (EC 2.2.1.2). Genes: tal (EOE65_01105, A0A437QCY2)
  D-sedoheptulose 7-phosphate + D-glyceraldehyde 3-phosphate = D-erythrose 4-phosphate + beta-D-fructose 6-phosphate [RHEA:17053]

Pathway: pentose phosphate pathway (carbohydrate degradation) in Neptunomonas marina.
